L-kynurenine degradation in Sistotremastrum suecicum HHB10207 ss-3

Class: Amino-acid degradation. Proteins placed by automatic annotation (unreviewed entries).

Sub-pathway: L-alanine and anthranilate from L-kynurenine
Step 1 of 1: kynureninase (EC 3.7.1.3). Genes: BNA5 (SISSUDRAFT_1067435, A0A165X4H6)
  3-hydroxy-L-kynurenine + H2O = 3-hydroxyanthranilate + L-alanine + H(+) [RHEA:25143]
  L-kynurenine + H2O = anthranilate + L-alanine + H(+) [RHEA:16813]
